# Chromatin organisation > post-translational histone modification > histone deacetylation > HD1 histone deacetylase family > class-II histone deacetylase

Organism: Anthoceros agrestis
Source: MapMan bin assignment (PLAZA 5.0)

Genes assigned to this bin (3):
- AagrBONN_evm.TU.Sc2ySwM_368.1571
- AagrBONN_evm.TU.Sc2ySwM_228.4175
- AagrBONN_evm.TU.Sc2ySwM_228.2555

Identifier: 12.3.2.1.2
Parent bin: Chromatin organisation > post-translational histone modification > histone deacetylation > HD1 histone deacetylase family
